Amino Acid Metabolism in Oceanibulbus indolifex HEL 45
Subsystem of EMBL GEMs Oceanibulbus indolifex HEL 45, a genome-scale metabolic model of Oceanibulbus indolifex HEL 45. It holds 5 reactions and 5 genes.
The model file names no subsystems; reactions are grouped by the subsystem or pathway that their identifiers have in BiGG, VMH, KEGG or MetaCyc, so a group may be only a fragment of its pathway.

reaction | equation | compartment | EC | gene rule | PMID
L-alanine dehydrogenase | L-Alanine + H2O + NAD+ → H+ + NADH + Ammonium + Pyruvate | cytosol | 1.4.1.1 | WP_007118114.1 | -
Carboxyspermidine dehydrogenase | L-Aspartate 4-semialdehyde + H+ + NADPH + Putrescine → H2O + NADP+ + Carboxyspermidine | cytosol | 1.5.1.43 | WP_007119050.1 | -
Carboxynorspermidine decarboxylase | H+ + Carboxyspermidine → CO2 + Spermidine | cytosol | 4.1.1.96 | WP_007119051.1 | -
Ornithine transacetylase | N2-Acetyl-L-ornithine + L-Glutamate ⇌ N-Acetyl-L-glutamate + Ornithine | cytosol | 2.3.1.35 | WP_007118361.1 or WP_007119753.1 | -
Phosphoserine:homoserine phosphotransferase | L-Homoserine + O-Phospho-L-serine → O-Phospho-L-homoserine + L-Serine | cytosol | - | - | -

Genes: WP_007118114.1, WP_007119051.1, WP_007119050.1, WP_007118361.1, WP_007119753.1